Leptospira borgpetersenii Perepelitsin

Carbohydrate-active enzymes of this genome, by CAZy family (locus or protein name [GenBank protein]).
Taxonomy ID: 174
Lineage: cellular organisms; Bacteria; Pseudomonadati; Spirochaetota; Leptospiria; Leptospirales; Leptospiraceae; Leptospira
Glycoside Hydrolases (GH) in 12 proteins; GlycosylTransferases (GT) in 52 proteins; Carbohydrate Esterases (CE) in 1 proteins; Carbohydrate-Binding Modules (CBM) in 5 proteins

GH3
  LBTAR_10210 [XMY42873.1]
GH5
  LBTAR_16960 [XMY44138.1]
GH13
  LBTAR_10975 [XMY43014.1]
GH18
  LBTAR_09065 [XMY42653.1]
  LBTAR_04390 [XMY41782.1]
GH23
  LBTAR_12350 [XMY43275.1]
  LBTAR_17125 [XMY44168.1]
GH36
  LBTAR_11870 [XMY43188.1]
GH42
  LBTAR_00160 (BgaA) [XMY40976.1]
GH171
  LBTAR_07975 [XMY42453.1]
  LBTAR_04370 [XMY41778.1]
GHnc
  LBTAR_01960 [XMY41324.1]
GT2
  LBTAR_10710 [XMY42967.1]
  LBTAR_11985 [XMY43209.1]
  LBTAR_07830 [XMY42429.1]
  LBTAR_06380 [XMY42155.1]
  LBTAR_05380 [XMY41964.1]
  LBTAR_03420 [XMY41601.1]
  LBTAR_07705 [XMY42404.1]
  LBTAR_04100 [XMY41725.1]
  LBTAR_03430 [XMY41603.1]
  LBTAR_06700 [XMY42214.1]
  LBTAR_04145 [XMY41734.1]
  LBTAR_06730 [XMY42220.1]
  LBTAR_15240 [XMY43814.1]
  LBTAR_06735 [XMY42221.1]
  LBTAR_08180 [XMY42491.1]
  LBTAR_06695 [XMY42213.1]
  LBTAR_06595 [XMY42194.1]
  LBTAR_06740 [XMY42222.1]
  LBTAR_06705 [XMY42215.1]
GT4
  LBTAR_06570 (Msha_2) [XMY42189.1]
  LBTAR_08540 [XMY42562.1]
  LBTAR_13275 [XMY43442.1]
  LBTAR_15390 [XMY43842.1]
  LBTAR_16500 [XMY44053.1]
  LBTAR_00915 [XMY41118.1]
  LBTAR_00920 [XMY41119.1]
  LBTAR_06625 (Msha_1) [XMY42199.1]
  LBTAR_09350 [XMY42707.1]
  LBTAR_01900 [XMY41312.1]
  LBTAR_00910 [XMY41117.1]
  LBTAR_06645 [XMY42203.1]
GT9
  LBTAR_08550 [XMY42564.1]
  LBTAR_10645 [XMY42954.1]
GT19
  LBTAR_11855 [XMY43185.1]
GT26
  LBTAR_07810 [XMY42425.1]
GT28
  LBTAR_02470 [XMY41421.1]
GT30
  LBTAR_10905 [XMY43000.1]
GT51
  LBTAR_11235 [XMY43066.1]
  LBTAR_13830 [XMY43547.1]
  LBTAR_08625 [XMY42577.1]
  LBTAR_01545 [XMY41242.1]
  LBTAR_13540 [XMY43491.1]
  LBTAR_01315 [XMY41197.1]
GT89
  LBTAR_02450 [XMY41417.1]
  LBTAR_07770 [XMY42417.1]
GT119
  LBTAR_10365 [XMY42902.1]
  LBTAR_02475 [XMY41422.1]
GT121
  LBTAR_08175 [XMY42490.1]
  LBTAR_08545 [XMY42563.1]
GTnc
  LBTAR_16505 [XMY44054.1]
  LBTAR_06680 [XMY42210.1]
  LBTAR_06555 [XMY42186.1]
CE11
  LBTAR_09320 [XMY42701.1]
CBM50
  LBTAR_04465 [XMY41795.1]
  LBTAR_14670 [XMY43706.1]
  LBTAR_09640 [XMY42761.1]
CBM50+CBM50
  LBTAR_01555 [XMY41244.1]
CBMnc
  LBTAR_07200 [XMY42304.1]